[NiFe] hydrogenase maturation in Methanobrevibacter arboriphilus JCM 13429 = DSM 1125

Class: Protein modification. Proteins placed by automatic annotation (unreviewed entries).

Member. Genes: hypF (MBBAR_1c01950, A0A1V6N534)
  C-terminal L-cysteinyl-[HypE protein] + carbamoyl phosphate + ATP + H2O = C-terminal S-carboxamide-L-cysteinyl-[HypE protein] + AMP + phosphate + diphosphate + H(+) [RHEA:55636]
